# Histidine metabolism - Corynebacterium crudilactis
KEGG pathway ccjz00340
Organism: Corynebacterium crudilactis (Prokaryotes > Bacteria > Actinomycetota > Corynebacterium)
Derived from the reference map by orthology, which does not show that the pathway is active here.
Class: Metabolism > Amino acid metabolism

[Histidine biosynthesis, PRPP => histidine (module M00026, complete in this genome)]
(1) 5-Phospho-alpha-D-ribose 1-diphosphate <=> 1-(5-Phospho-D-ribosyl)-ATP. 1-(5-Phospho-D-ribosyl)-ATP + Diphosphate <=> ATP + 5-Phospho-alpha-D-ribose 1-diphosphate (R01071, EC 2.4.2.17). Catalysed by ATP phosphoribosyltransferase: ccrud_07300.
(2) 1-(5-Phospho-D-ribosyl)-ATP => Phosphoribosyl-AMP. 1-(5-Phospho-D-ribosyl)-ATP + H2O <=> Phosphoribosyl-AMP + Diphosphate (R04035, EC 3.6.1.31). Catalysed by phosphoribosyl-ATP pyrophosphohydrolase: ccrud_07305.
(3) Phosphoribosyl-AMP => 5-(5-Phospho-D-ribosylaminoformimino)-1-(5-phosphoribosyl)-imidazole-4-carboxamide. Phosphoribosyl-AMP + H2O <=> 5-(5-Phospho-D-ribosylaminoformimino)-1-(5-phosphoribosyl)-imidazole-4-carboxamide (R04037, EC 3.5.4.19). Catalysed by phosphoribosyl-AMP cyclohydrolase: ccrud_09150.
(4) 5-(5-Phospho-D-ribosylaminoformimino)-1-(5-phosphoribosyl)-imidazole-4-carboxamide <=> N-(5'-Phospho-D-1'-ribulosylformimino)-5-amino-1-(5''-phospho-D-ribosyl)-4-imidazolecarboxamide (R04640, EC 5.3.1.16). Catalysed by phosphoribosyl isomerase A: ccrud_09165.
(5) N-(5'-Phospho-D-1'-ribulosylformimino)-5-amino-1-(5''-phospho-D-ribosyl)-4-imidazolecarboxamide => D-erythro-1-(Imidazol-4-yl)glycerol 3-phosphate. N-(5'-Phospho-D-1'-ribulosylformimino)-5-amino-1-(5''-phospho-D-ribosyl)-4-imidazolecarboxamide + L-Glutamine <=> D-erythro-1-(Imidazol-4-yl)glycerol 3-phosphate + 1-(5'-Phosphoribosyl)-5-amino-4-imidazolecarboxamide + L-Glutamate (R04558, EC 4.3.2.10). Catalysed by imidazole glycerol-phosphate synthase subunit HisF: ccrud_09155; imidazole glycerol-phosphate synthase subunit HisH: ccrud_09170.
(6) D-erythro-1-(Imidazol-4-yl)glycerol 3-phosphate => 3-(Imidazol-4-yl)-2-oxopropyl phosphate. D-erythro-1-(Imidazol-4-yl)glycerol 3-phosphate <=> 3-(Imidazol-4-yl)-2-oxopropyl phosphate + H2O (R03457, EC 4.2.1.19). Catalysed by imidazoleglycerol-phosphate dehydratase: ccrud_09185.
(7) 3-(Imidazol-4-yl)-2-oxopropyl phosphate <=> L-Histidinol phosphate. L-Histidinol phosphate + 2-Oxoglutarate <=> 3-(Imidazol-4-yl)-2-oxopropyl phosphate + L-Glutamate (R03243, EC 2.6.1.9). Catalysed by histidinol-phosphate aminotransferase: ccrud_01160, ccrud_09190.
(8) L-Histidinol phosphate => L-Histidinol. L-Histidinol phosphate + H2O <=> L-Histidinol + Orthophosphate (R03013, EC 3.1.3.15). Catalysed by histidinol-phosphatase: ccrud_03875.
(9) L-Histidinol => L-Histidinal. L-Histidinol + NAD+ <=> L-Histidinal + NADH + H+ (R03012, EC 1.1.1.23). Catalysed by histidinol dehydrogenase: ccrud_09195.
(10) L-Histidinal => L-Histidine. L-Histidinal + H2O + NAD+ <=> L-Histidine + NADH + H+ (R01163, EC 1.1.1.23). Catalysed by histidinol dehydrogenase: ccrud_09195.

[Further reactions]
  Imidazole-4-acetaldehyde => Imidazole-4-acetate. Imidazole-4-acetaldehyde + NAD+ + H2O <=> Imidazole-4-acetate + NADH + H+ (R04065, EC 1.2.1.3). Catalysed by aldehyde dehydrogenase (NAD+): ccrud_02785, ccrud_11055.

[Modules complete in this genome]
  Histidine biosynthesis, PRPP => histidine (M00026)
